# alpha-Linolenic acid metabolism - Campylobacter avium
KEGG pathway cavi00592
Organism: Campylobacter avium (Prokaryotes > Bacteria > Campylobacterota > Campylobacter)
The steps and any description are KEGG's general ones. This genome's genes are matched to them by orthology.
Class: Metabolism > Lipid metabolism

## Reactions
  Phosphatidylcholine => (9Z,12Z,15Z)-Octadecatrienoic acid. Phosphatidylcholine + H2O <=> 1-Acyl-sn-glycero-3-phosphocholine + (9Z,12Z,15Z)-Octadecatrienoic acid (R07859, EC 3.1.1.4). Catalysed by phospholipase A1/A2: pldA (CAV_1171).
  Phosphatidylcholine => (9Z,12Z,15Z)-Octadecatrienoic acid. Phosphatidylcholine + H2O <=> 2-Acyl-sn-glycero-3-phosphocholine + (9Z,12Z,15Z)-Octadecatrienoic acid (R07860, EC 3.1.1.32). Catalysed by phospholipase A1/A2: pldA.
